Organism: Roseitalea porphyridii. Proteins placed by automatic annotation (unreviewed entries).

Sub-pathway: L-alanine and anthranilate from L-kynurenine
Step 1 of 1: kynureninase (EC 3.7.1.3). Genes: kynU (E0E05_15045, A0A4P6V4Q9)
  3-hydroxy-L-kynurenine + H2O = 3-hydroxyanthranilate + L-alanine + H(+) [RHEA:25143]
  L-kynurenine + H2O = anthranilate + L-alanine + H(+) [RHEA:16813]

Pathway: L-kynurenine degradation (amino-acid degradation) in Roseitalea porphyridii.
